UDP-N-acetyl-alpha-D-glucosamine biosynthesis in Kinneretia aquatilis

Class: Nucleotide-sugar biosynthesis. Proteins placed by automatic annotation (unreviewed entries).

Sub-pathway: UDP-N-acetyl-alpha-D-glucosamine from N-acetyl-alpha-D-glucosamine 1-phosphate
Step 1 of 1: UDP-N-acetylglucosamine diphosphorylase (EC 2.7.7.23); glucosamine-1-phosphate N-acetyltransferase (EC 2.3.1.157). Genes: glmU (C1O66_11755, A0A2N8KXE0)
  N-acetyl-alpha-D-glucosamine 1-phosphate + UTP + H(+) = UDP-N-acetyl-alpha-D-glucosamine + diphosphate [RHEA:13509]
  alpha-D-glucosamine 1-phosphate + acetyl-CoA = N-acetyl-alpha-D-glucosamine 1-phosphate + CoA + H(+) [RHEA:13725]
